Pathway: Citrate cycle (TCA cycle) - Chamaesiphon minutus
KEGG pathway cmp00020
Organism: Chamaesiphon minutus (Prokaryotes > Bacteria > Cyanobacteriota > Chamaesiphon)
Projected from a reference pathway through KEGG orthologs, so not all of it need apply to this organism.
Class: Metabolism > Carbohydrate metabolism

The citrate cycle (TCA cycle, Krebs cycle) is an important aerobic pathway for the final steps of the oxidation of carbohydrates and fatty acids. The cycle starts with acetyl-CoA, the activated form of acetate, derived from glycolysis and pyruvate oxidation for carbohydrates and from beta oxidation of fatty acids. The two-carbon acetyl group in acetyl-CoA is transferred to the four-carbon compound of oxaloacetate to form the six-carbon compound of citrate. In a series of reactions two carbons in citrate are oxidized to CO2 and the reaction pathway supplies NADH for use in the oxidative phosphorylation and other metabolic processes. The pathway also supplies important precursor metabolites including 2-oxoglutarate. At the end of the cycle the remaining four-carbon part is transformed back to oxaloacetate. According to the genome sequence data, many organisms seem to lack genes for the full cycle, but contain genes for specific segments.

## Citrate cycle, first carbon oxidation, oxaloacetate => 2-oxoglutarate (module M00010, complete in this genome)
1. Oxaloacetate + Acetyl-CoA <=> Citrate. Citrate + CoA <=> Acetyl-CoA + H2O + Oxaloacetate (R00351, EC 2.3.3.1, 2.3.3.5). Catalysed by citrate synthase: Cha6605_5173.
2. Citrate <=> Isocitrate. Citrate <=> cis-Aconitate + H2O (R01325, EC 4.2.1.3). Catalysed by aconitate hydratase 2 / 2-methylisocitrate dehydratase: Cha6605_3954. Then: Isocitrate <=> cis-Aconitate + H2O (R01900, EC 4.2.1.3). Catalysed by aconitate hydratase 2 / 2-methylisocitrate dehydratase: Cha6605_3954. Alternatively: Citrate <=> Isocitrate (R01324, EC 4.2.1.3). Catalysed by aconitate hydratase 2 / 2-methylisocitrate dehydratase: Cha6605_3954.
3. Isocitrate => 2-Oxoglutarate. Isocitrate + NADP+ <=> Oxalosuccinate + NADPH + H+ (R01899, EC 1.1.1.42). Catalysed by isocitrate dehydrogenase: Cha6605_5304. Then: Oxalosuccinate <=> 2-Oxoglutarate + CO2 (R00268, EC 1.1.1.42). Catalysed by isocitrate dehydrogenase: Cha6605_5304. Alternatively: Isocitrate + NADP+ <=> 2-Oxoglutarate + CO2 + NADPH + H+ (R00267, EC 1.1.1.42). Catalysed by isocitrate dehydrogenase: Cha6605_5304.

## Pyruvate oxidation, pyruvate => acetyl-CoA (module M00307, complete in this genome)
1. Pyruvate + Thiamin diphosphate => 2-(alpha-Hydroxyethyl)thiamine diphosphate. Pyruvate + Thiamin diphosphate <=> 2-(alpha-Hydroxyethyl)thiamine diphosphate + CO2 (R00014, EC 1.2.4.1). Catalysed by pyruvate dehydrogenase E1 component subunit alpha: Cha6605_3355; pyruvate dehydrogenase E1 component subunit beta: Cha6605_3966.
2. 2-(alpha-Hydroxyethyl)thiamine diphosphate + Enzyme N6-(lipoyl)lysine <=> [Dihydrolipoyllysine-residue acetyltransferase] S-acetyldihydrolipoyllysine + Thiamin diphosphate (R03270, EC 1.2.4.1). Catalysed by pyruvate dehydrogenase E1 component subunit alpha: Cha6605_3355; pyruvate dehydrogenase E1 component subunit beta: Cha6605_3966.
3. [Dihydrolipoyllysine-residue acetyltransferase] S-acetyldihydrolipoyllysine <=> Acetyl-CoA + Enzyme N6-(dihydrolipoyl)lysine. Acetyl-CoA + Enzyme N6-(dihydrolipoyl)lysine <=> CoA + [Dihydrolipoyllysine-residue acetyltransferase] S-acetyldihydrolipoyllysine (R02569, EC 2.3.1.12). Catalysed by pyruvate dehydrogenase E2 component (dihydrolipoyllysine-residue acetyltransferase): Cha6605_3070.
  Alternative to steps 1-3: Pyruvate => Acetyl-CoA. Pyruvate + CoA + NAD+ <=> Acetyl-CoA + CO2 + NADH + H+ (R00209, EC 1.2.1.104). Catalysed by pyruvate dehydrogenase E1 component subunit alpha: Cha6605_3355; pyruvate dehydrogenase E1 component subunit beta: Cha6605_3966; dihydrolipoyl dehydrogenase: Cha6605_5068; pyruvate dehydrogenase E2 component (dihydrolipoyllysine-residue acetyltransferase): Cha6605_3070.
4. Enzyme N6-(dihydrolipoyl)lysine <=> Enzyme N6-(lipoyl)lysine. Enzyme N6-(dihydrolipoyl)lysine + NAD+ <=> Enzyme N6-(lipoyl)lysine + NADH + H+ (R07618, EC 1.8.1.4). Catalysed by dihydrolipoyl dehydrogenase: Cha6605_5068.

## Citrate cycle (TCA cycle, Krebs cycle) (module M00009, partly present)
1. Acetyl-CoA + Oxaloacetate <=> Citrate. Reaction R00351 (Cha6605_5173), as in step 1 of module M00010.
2. Citrate <=> Isocitrate. Reaction R01325 (Cha6605_3954), as in step 2 of module M00010. Then: Reaction R01900 (Cha6605_3954), as in step 2 of module M00010. Alternatively: Reaction R01324 (Cha6605_3954), as in step 2 of module M00010.
3. Isocitrate => 2-Oxoglutarate. Reaction R01899 (Cha6605_5304), as in step 3 of module M00010. Then: Reaction R00268 (Cha6605_5304), as in step 3 of module M00010. Alternatively: Reaction R00267 (Cha6605_5304), as in step 3 of module M00010.
4. 2-Oxoglutarate + Enzyme N6-(lipoyl)lysine => [Dihydrolipoyllysine-residue succinyltransferase] S-succinyldihydrolipoyllysine. Reaction R00621 then R03316 or R01700. No gene is listed for this step.
5. [Dihydrolipoyllysine-residue succinyltransferase] S-succinyldihydrolipoyllysine <=> Succinyl-CoA + Enzyme N6-(dihydrolipoyl)lysine. Reaction R02570. No gene is listed for this step.
6. Enzyme N6-(dihydrolipoyl)lysine <=> Enzyme N6-(lipoyl)lysine. Reaction R07618 (Cha6605_5068), as in step 4 of module M00307.
7. Succinyl-CoA <=> Succinate. ATP + Succinate + CoA <=> ADP + Orthophosphate + Succinyl-CoA (R00405, EC 6.2.1.5). Catalysed by succinyl-CoA synthetase alpha subunit: Cha6605_3678; succinyl-CoA synthetase beta subunit: Cha6605_3679.
8. Succinate <=> Fumarate. Quinone + Succinate <=> Hydroquinone + Fumarate (R02164, EC 1.3.5.1). Catalysed by succinate dehydrogenase flavoprotein subunit: Cha6605_4667; succinate dehydrogenase iron-sulfur subunit: Cha6605_4666; succinate dehydrogenase cytochrome b subunit: Cha6605_4668.
9. Fumarate <=> (S)-Malate. Reaction R01082. No gene is listed for this step.
10. (S)-Malate => Oxaloacetate. Reaction R00342 or R00361. No gene is listed for this step.

## Compounds on the reference map, across all species
Pyruvate; Acetyl-CoA; 2-Oxoglutarate; Oxaloacetate; Succinate; Thiamin diphosphate; Phosphoenolpyruvate; Succinyl-CoA; Fumarate; (S)-Malate; Citrate; Isocitrate; cis-Aconitate; 2-(alpha-Hydroxyethyl)thiamine diphosphate; Oxalosuccinate; 3-Carboxy-1-hydroxypropyl-ThPP; Enzyme N6-(lipoyl)lysine; Enzyme N6-(dihydrolipoyl)lysine; [Dihydrolipoyllysine-residue succinyltransferase] S-succinyldihydrolipoyllysine; [Dihydrolipoyllysine-residue acetyltransferase] S-acetyldihydrolipoyllysine

## Modules complete in this genome
  Citrate cycle, first carbon oxidation, oxaloacetate => 2-oxoglutarate (M00010)
  Pyruvate oxidation, pyruvate => acetyl-CoA (M00307)

## Related pathways
  Glycolysis / Gluconeogenesis; Ascorbate and aldarate metabolism; Fatty acid biosynthesis; Fatty acid degradation; Oxidative phosphorylation; Arginine biosynthesis; Alanine, aspartate and glutamate metabolism; Valine, leucine and isoleucine degradation; Tyrosine metabolism; D-Amino acid metabolism; Glyoxylate and dicarboxylate metabolism
